Organism: Dorcoceras hygrometricum
Source: PlantRegMap
Method: promoter motif matches that lie in conserved elements or pass the FunTFBS conservation filter

Targets with a functional binding site (FunTFBS) (19):
F511_11855, F511_32542, F511_11455, F511_15225, F511_42751, F511_13747, F511_24228, F511_23169, F511_42657, F511_03705, F511_29690, F511_08349, F511_35097, F511_31708, F511_04275, F511_19698, F511_19340, F511_36808, F511_35411

Targets with a motif in a conserved element (57):
F511_00258, F511_00365, F511_01273, F511_01603, F511_02789, F511_03171, F511_03210, F511_04523, F511_04591, F511_04806, F511_05185, F511_05312, F511_05497, F511_05744, F511_06769, F511_06920, F511_07563, F511_08575, F511_09030, F511_09225, F511_10303, F511_10481, F511_11018, F511_11022, F511_11496,
F511_12083, F511_12351, F511_14300, F511_15227, F511_16101, F511_16704, F511_17298, F511_17302, F511_17459, F511_17956, F511_18289, F511_19358, F511_19519, F511_21954, F511_22942, F511_28503, F511_30244, F511_30562, F511_32068, F511_33245, F511_34473, F511_35047, F511_36027, F511_36590, F511_36795,
F511_36829, F511_40647, F511_40987, F511_41036, F511_41810, F511_42062, F511_42397

Regulon: F511_02577 targets
